A KEGG organism pathway
Organism: Paraburkholderia largidicola (Prokaryotes > Bacteria > Betaproteobacteria > Paraburkholderia)
Projected from a reference pathway through KEGG orthologs, so not all of it need apply to this organism.
Only part of this genome's gene assignments is listed here.

## Reactions
- 2-Bromomaleylacetate => 2-Maleylacetate. 2-Bromomaleylacetate + NADH + H+ <=> 2-Maleylacetate + NAD+ + Bromide (R07781, EC 1.3.1.32). Catalysed by maleylacetate reductase: macA_1 (PPGU16_55110), macA_2 (PPGU16_80360).
- Bromoxynil => 3,5-Dibromo-4-hydroxybenzamide. Bromoxynil + H2O <=> 3,5-Dibromo-4-hydroxybenzamide (R07780, EC 4.2.1.84). Catalysed by nitrile hydratase subunit alpha: nthA_1 (PPGU16_46260), nthA_2 (PPGU16_55570).
- 2-Fluorobenzoate => 2-Fluorocyclohexadiene-cis,cis-1,2-diol-1-carboxylate. 2-Fluorobenzoate + NADH + H+ + Oxygen <=> 2-Fluorocyclohexadiene-cis,cis-1,2-diol-1-carboxylate + NAD+ (R08100, EC 1.14.12.10). Catalysed by benzoate/toluate 1,2-dioxygenase subunit alpha: benA (PPGU16_38040); benzoate/toluate 1,2-dioxygenase subunit beta: benB (PPGU16_38050); benzoate/toluate 1,2-dioxygenase reductase component: benC (PPGU16_38060).
- 2-Fluorobenzoate => 6-Fluorocyclohexadiene-cis,cis-1,2-diol-1-carboxylate. 2-Fluorobenzoate + NADH + H+ + Oxygen <=> 6-Fluorocyclohexadiene-cis,cis-1,2-diol-1-carboxylate + NAD+ (R08101, EC 1.14.12.10). Catalysed by benzoate/toluate 1,2-dioxygenase subunit alpha: benA; benzoate/toluate 1,2-dioxygenase subunit beta: benB; benzoate/toluate 1,2-dioxygenase reductase component: benC.
- 3-Fluorocatechol => 2-Fluoro-cis,cis-muconate. 3-Fluorocatechol + Oxygen <=> 2-Fluoro-cis,cis-muconate (R08114, EC 1.13.11.1). Catalysed by catechol 1,2-dioxygenase: catA (PPGU16_47210).
- 5-Fluoromuconolactone => 2-Maleylacetate. 5-Fluoromuconolactone + H2O <=> 2-Maleylacetate + Hydrofluoric acid (R08120, EC 3.1.1.45). Catalysed by carboxymethylenebutenolidase: PPGU16_51630.
- 4-Fluorocatechol => 3-Fluoro-cis,cis-muconate. 4-Fluorocatechol + Oxygen <=> 3-Fluoro-cis,cis-muconate (R08115, EC 1.13.11.1). Catalysed by catechol 1,2-dioxygenase: catA.
- 3-Fluoro-cis,cis-muconate <=> 4-Fluoromuconolactone (R08116, EC 5.5.1.1). Catalysed by muconate cycloisomerase: catB (PPGU16_47220).
- 4-Fluoromuconolactone => 2-Maleylacetate. 4-Fluoromuconolactone + H2O <=> 2-Maleylacetate + Hydrofluoric acid (R08121, EC 3.1.1.45). Catalysed by carboxymethylenebutenolidase: PPGU16_51630.
- 3-Fluorobenzoate => 3-Fluorocyclohexadiene-cis,cis-1,2-diol-1-carboxylate. 3-Fluorobenzoate + NADH + Oxygen + H+ <=> 3-Fluorocyclohexadiene-cis,cis-1,2-diol-1-carboxylate + NAD+ (R08108, EC 1.14.12.10). Catalysed by benzoate/toluate 1,2-dioxygenase subunit alpha: benA; benzoate/toluate 1,2-dioxygenase subunit beta: benB; benzoate/toluate 1,2-dioxygenase reductase component: benC.
- 3-Fluorocyclohexadiene-cis,cis-1,2-diol-1-carboxylate => 3-Fluorocatechol. 3-Fluorocyclohexadiene-cis,cis-1,2-diol-1-carboxylate + NAD+ <=> 3-Fluorocatechol + NADH + CO2 + H+ (R08111, EC 1.3.1.25). Catalysed by dihydroxycyclohexadiene carboxylate dehydrogenase: benD (PPGU16_38070).
- 3-Fluorobenzoate => 5-Fluorocyclohexadiene-cis,cis-1,2-diol-1-carboxylate. 3-Fluorobenzoate + NADH + H+ + Oxygen <=> 5-Fluorocyclohexadiene-cis,cis-1,2-diol-1-carboxylate + NAD+ (R08109, EC 1.14.12.10). Catalysed by benzoate/toluate 1,2-dioxygenase subunit alpha: benA; benzoate/toluate 1,2-dioxygenase subunit beta: benB; benzoate/toluate 1,2-dioxygenase reductase component: benC.
- 5-Fluorocyclohexadiene-cis,cis-1,2-diol-1-carboxylate => 4-Fluorocatechol. 5-Fluorocyclohexadiene-cis,cis-1,2-diol-1-carboxylate + NAD+ <=> 4-Fluorocatechol + NADH + CO2 + H+ (R08112, EC 1.3.1.25). Catalysed by dihydroxycyclohexadiene carboxylate dehydrogenase: benD.
- 4-Fluorobenzoate => 4-Fluorocyclohexadiene-cis,cis-1,2-diol-1-carboxylate. 4-Fluorobenzoate + NADH + H+ + Oxygen <=> 4-Fluorocyclohexadiene-cis,cis-1,2-diol-1-carboxylate + NAD+ (R08110, EC 1.14.12.10). Catalysed by benzoate/toluate 1,2-dioxygenase subunit alpha: benA; benzoate/toluate 1,2-dioxygenase subunit beta: benB; benzoate/toluate 1,2-dioxygenase reductase component: benC.
- 4-Fluorocyclohexadiene-cis,cis-1,2-diol-1-carboxylate => 4-Fluorocatechol. 4-Fluorocyclohexadiene-cis,cis-1,2-diol-1-carboxylate + NAD+ <=> 4-Fluorocatechol + NADH + CO2 + H+ (R08113, EC 1.3.1.25). Catalysed by dihydroxycyclohexadiene carboxylate dehydrogenase: benD.

Name of this pathway: Fluorobenzoate degradation - Paraburkholderia largidicola
KEGG pathway plad00364
Class: Metabolism > Xenobiotics biodegradation and metabolism
